# Phosphonate and phosphinate metabolism - Rhodococcoides fascians D188
KEGG pathway rfa00440
Organism: Rhodococcoides fascians D188 (Prokaryotes > Bacteria > Actinomycetota > Rhodococcoides)
The steps and any description are KEGG's general ones. This genome's genes are matched to them by orthology.
Class: Metabolism > Metabolism of other amino acids

[Reactions]
- N-Monomethyl-2-aminoethylphosphonate => Phosphonoacetaldehyde. N-Monomethyl-2-aminoethylphosphonate + Oxygen + H2O <=> Phosphonoacetaldehyde + Methylamine + Hydrogen peroxide (R13384, EC 1.5.3.27). Catalysed by 2-(methylaminoethyl)phosphonate oxidase: dadA (A3L23_03604).
- 2-Aminoethylphosphonate => Phosphonoacetaldehyde. 2-Aminoethylphosphonate + Oxygen + H2O <=> Phosphonoacetaldehyde + Ammonia + Hydrogen peroxide (R13389, EC 1.5.3.27). Catalysed by 2-(methylaminoethyl)phosphonate oxidase: dadA.
